Myo-inositol degradation into D-glucuronate in Kluyveromyces dobzhanskii CBS 2104

Class: Polyol metabolism. Proteins placed by automatic annotation (unreviewed entries).

Sub-pathway: D-glucuronate from myo-inositol
Step 1 of 1: inositol oxygenase (EC 1.13.99.1). Genes: KLDO_g2928 (A0A0A8L923)
  myo-inositol + O2 = D-glucuronate + H2O + H(+) [RHEA:23696]
